Organism: Marinomonas aquimarina. Proteins placed by automatic annotation (unreviewed entries).

Sub-pathway: lipid IV(A) from (3R)-3-hydroxytetradecanoyl-[acyl-carrier-protein] and UDP-N-acetyl-alpha-D-glucosamine
Step 1 of 6: acyl-[acyl-carrier-protein]--UDP-N-acetylglucosamine O-acyltransferase (EC 2.3.1.129). Genes: lpxA (MAQ5080_03030, A0A1A8TML8)
  a (3R)-hydroxyacyl-[ACP] + UDP-N-acetyl-alpha-D-glucosamine = a UDP-3-O-[(3R)-3-hydroxyacyl]-N-acetyl-alpha-D-glucosamine + holo-[ACP] [RHEA:67812]
Step 2 of 6: UDP-3-O-acyl-N-acetylglucosamine deacetylase (EC 3.5.1.108). Genes: lpxC (MAQ5080_02442, A0A1A8THK3)
  a UDP-3-O-[(3R)-3-hydroxyacyl]-N-acetyl-alpha-D-glucosamine + H2O = a UDP-3-O-[(3R)-3-hydroxyacyl]-alpha-D-glucosamine + acetate [RHEA:67816]
Step 4 of 6: UDP-2,3-diacylglucosamine diphosphatase (EC 3.6.1.54). Genes: lpxH_1 (MAQ5080_01996, A0A1A8TE54)
  UDP-2-N,3-O-bis[(3R)-3-hydroxytetradecanoyl]-alpha-D-glucosamine + H2O = 2-N,3-O-bis[(3R)-3-hydroxytetradecanoyl]-alpha-D-glucosaminyl 1-phosphate + UMP + 2 H(+) [RHEA:25213]
Step 6 of 6: tetraacyldisaccharide 4'-kinase (EC 2.7.1.130). Genes: lpxK (MAQ5080_02081, A0A1A8THK1)
  a lipid A disaccharide + ATP = a lipid IVA + ADP + H(+) [RHEA:67840]

Pathway: lipid IV(A) biosynthesis (glycolipid biosynthesis) in Marinomonas aquimarina.
